4-aminobutanoate degradation in Exophiala dermatitidis NIH/UT8656

Class: Amino-acid degradation. Proteins placed by automatic annotation (unreviewed entries).

Member: succinate-semialdehyde dehydrogenase (NAD(+)) (EC 1.2.1.24); succinate-semialdehyde dehydrogenase [NAD(P)(+)] (EC 1.2.1.16); succinate-semialdehyde dehydrogenase (NADP(+)) (EC 1.2.1.79). Genes: HMPREF1120_00462 (H6BNR2)
  succinate semialdehyde + NAD(+) + H2O = succinate + NADH + 2 H(+) [RHEA:13217]
  succinate semialdehyde + NADP(+) + H2O = succinate + NADPH + 2 H(+) [RHEA:13213]
